Chorismate biosynthesis in Lotus japonicus

Class: Metabolic intermediate biosynthesis. Proteins placed by automatic annotation (unreviewed entries).

Sub-pathway: chorismate from D-erythrose 4-phosphate and phosphoenolpyruvate
Step 5 of 7: shikimate kinase (EC 2.7.1.71). Genes: I3SSP1, I3SYZ9
  shikimate + ATP = 3-phosphoshikimate + ADP + H(+) [RHEA:13121]

Not placed at a step:
Other members. Genes: I3SFN4
